Organism: Tribonema minus. Proteins placed by automatic annotation (unreviewed entries).

Sub-pathway: AMP from IMP
Step 1 of 2: adenylosuccinate synthase (EC 6.3.4.4). Genes: JKP88DRAFT_272085 (A0A836CHU9), JKP88DRAFT_352580 (A0A836CLA4)
  IMP + L-aspartate + GTP = N(6)-(1,2-dicarboxyethyl)-AMP + GDP + phosphate + 2 H(+) [RHEA:15753]
Step 2 of 2: adenylosuccinate lyase (EC 4.3.2.2). Genes: JKP88DRAFT_313441 (A0A835YZX3)
  N(6)-(1,2-dicarboxyethyl)-AMP = fumarate + AMP [RHEA:16853]
  (2S)-2-[5-amino-1-(5-phospho-beta-D-ribosyl)imidazole-4-carboxamido]succinate = 5-amino-1-(5-phospho-beta-D-ribosyl)imidazole-4-carboxamide + fumarate [RHEA:23920]

Pathway: AMP biosynthesis via de novo pathway (purine metabolism) in Tribonema minus.
